Traes_2AL_F24D031AA targets (part 6 of 14)
Triticum aestivum, PlantRegMap

Genes with the motif in their promoter, continued:
Traes_2AS_A3907B42D, Traes_2AS_A707C5A57, Traes_2AS_A827453CD, Traes_2AS_A9F768C2B, Traes_2AS_AA0A229A1, Traes_2AS_AB7D6227B, Traes_2AS_AB8F65F31, Traes_2AS_ABB7A97FA, Traes_2AS_AC17174B3, Traes_2AS_AC5CB934C, Traes_2AS_AE82C22DB, Traes_2AS_AECAEF089, Traes_2AS_AFE52A9F8, Traes_2AS_B1012274C, Traes_2AS_B1012274C1, Traes_2AS_B1F888C12, Traes_2AS_B28B444A4, Traes_2AS_B365561A9, Traes_2AS_B3DED4CA7, Traes_2AS_B68F928B3, Traes_2AS_B6FDD5073, Traes_2AS_B78968A63, Traes_2AS_B78B7D701, Traes_2AS_B7C8408BF, Traes_2AS_B7F0117A8,
Traes_2AS_B834BD325, Traes_2AS_B8622D527, Traes_2AS_B94B04FA1, Traes_2AS_BA84CB1C8, Traes_2AS_BB7AAC01E, Traes_2AS_BBE5262D9, Traes_2AS_BF1414EBE, Traes_2AS_BF6826BCC, Traes_2AS_C04C80450, Traes_2AS_C075AEE6C, Traes_2AS_C169C7717, Traes_2AS_C1B35B578, Traes_2AS_C1EA81EC4, Traes_2AS_C205A90BA, Traes_2AS_C24F72BD8, Traes_2AS_C2A953FC4, Traes_2AS_C2E62F932, Traes_2AS_C4507FF58, Traes_2AS_C4A07DA1D, Traes_2AS_C613463EC, Traes_2AS_C7813CD47, Traes_2AS_C7D482530, Traes_2AS_C7FDEDE27, Traes_2AS_C80D3AD0F, Traes_2AS_C894898C0,
Traes_2AS_C9478383B, Traes_2AS_C9BB3ABA4, Traes_2AS_CA03A6099, Traes_2AS_CA3457465, Traes_2AS_CA3EBDF0D, Traes_2AS_CA4B6857D, Traes_2AS_CA60ED676, Traes_2AS_CC66CC1C7, Traes_2AS_CF8E99C5D, Traes_2AS_D1511DC31, Traes_2AS_D1AB1927F, Traes_2AS_D1AB1927F1, Traes_2AS_D201C5363, Traes_2AS_D2DB0E357, Traes_2AS_D32D110AF, Traes_2AS_D3B877D1C, Traes_2AS_D537D01E3, Traes_2AS_D5901488D, Traes_2AS_D66FB2E90, Traes_2AS_D7389AEE0, Traes_2AS_D73FDCD95, Traes_2AS_D79A0E837, Traes_2AS_D940B19D1, Traes_2AS_D9B22FAE2, Traes_2AS_DA35FD595,
Traes_2AS_DA35FD5951, Traes_2AS_DC1F087DE, Traes_2AS_DD3028590, Traes_2AS_DDDAF2E70, Traes_2AS_DEEBB39EB, Traes_2AS_DEFD5468C, Traes_2AS_DFD99D0BC, Traes_2AS_DFDA79E58, Traes_2AS_E0DBA9478, Traes_2AS_E1C5E1CF3, Traes_2AS_E20B03FCA, Traes_2AS_E2A0A6F1B, Traes_2AS_E2FE3E78B, Traes_2AS_E3050D198, Traes_2AS_E3638EE97, Traes_2AS_E457DA21E, Traes_2AS_E5BEE3F4A, Traes_2AS_E6DE173BA, Traes_2AS_E6E3B4B88, Traes_2AS_E6EB3AD7D, Traes_2AS_E714D8C86, Traes_2AS_E77AB4BD1, Traes_2AS_E79D04AC0, Traes_2AS_E7FED0F00, Traes_2AS_E82A7163B,
Traes_2AS_E899EC1A7, Traes_2AS_E8F2E7533, Traes_2AS_EAD6C2CFC, Traes_2AS_EC7E6EAF0, Traes_2AS_ECE7AB0F6, Traes_2AS_F00468BB1, Traes_2AS_F15BD6720, Traes_2AS_F2301C3B7, Traes_2AS_F30070610, Traes_2AS_F448BF1E0, Traes_2AS_F47C86B84, Traes_2AS_F50E478D7, Traes_2AS_F55AA664F, Traes_2AS_F6F837425, Traes_2AS_F763072DA, Traes_2AS_F7EAB086C, Traes_2AS_F8779F643, Traes_2AS_F89245F63, Traes_2AS_FA532A2B7, Traes_2AS_FC745A2EC, Traes_2AS_FCCAC42DE, Traes_2AS_FCD150CAA, Traes_2AS_FD2772F5D, Traes_2AS_FD9400CA8, Traes_2AS_FE1AB0118,
Traes_2AS_FE3FAFAE1, Traes_2AS_FE61E91CF, Traes_2AS_FE675E180, Traes_2AS_FE8CA85C9, Traes_2AS_FF11F6B7A, Traes_2BL_0021AA419, Traes_2BL_00A5A1BF2, Traes_2BL_00AE7566B, Traes_2BL_00DCFB102, Traes_2BL_00FB84B16, Traes_2BL_01647D965, Traes_2BL_0257C95A2, Traes_2BL_037BE3FB7, Traes_2BL_038AD2792, Traes_2BL_03D157FCD, Traes_2BL_04558346B, Traes_2BL_046FEFBA8, Traes_2BL_04B11B637, Traes_2BL_052C01E80, Traes_2BL_05B652B96, Traes_2BL_068034A6D, Traes_2BL_07974A6FC, Traes_2BL_07A7E8861, Traes_2BL_082F3D318, Traes_2BL_082F3D3181,
Traes_2BL_088F3C674, Traes_2BL_0895B944F, Traes_2BL_08C80B015, Traes_2BL_09098E11D, Traes_2BL_09184B677, Traes_2BL_095D5C033, Traes_2BL_09A0F0D2D, Traes_2BL_0A5526764, Traes_2BL_0A9EBAF42, Traes_2BL_0B90A6F39, Traes_2BL_0BEBD0D74, Traes_2BL_0CC943834, Traes_2BL_0E26156C9, Traes_2BL_0E64D6FD8, Traes_2BL_0E71854E6, Traes_2BL_0F6AACF7B, Traes_2BL_0F97AA658, Traes_2BL_1093E3C87, Traes_2BL_10D88197D, Traes_2BL_111CC13DF, Traes_2BL_1134DDCF1, Traes_2BL_12EC0A32D, Traes_2BL_13F87C128, Traes_2BL_14A4DD6F8, Traes_2BL_1528EA10B,
Traes_2BL_15E6FB482, Traes_2BL_167005314, Traes_2BL_16BE5361C, Traes_2BL_16E291BC4, Traes_2BL_1741BBB55, Traes_2BL_179D649F9, Traes_2BL_18075E35B, Traes_2BL_181134445, Traes_2BL_196CFF5FE, Traes_2BL_19C5224BE, Traes_2BL_1A28DC63E, Traes_2BL_1A30E0FF8, Traes_2BL_1A860E27F, Traes_2BL_1A87D8FE3, Traes_2BL_1AC8854AB, Traes_2BL_1B2A85367, Traes_2BL_1BE176D07, Traes_2BL_1C4E40E9B, Traes_2BL_1C6F53F3D, Traes_2BL_1C9C425E7, Traes_2BL_1D4409288, Traes_2BL_1D5114C19, Traes_2BL_1D68D06FF, Traes_2BL_1DDA04B3E, Traes_2BL_1E0940508,
Traes_2BL_1E6422363, Traes_2BL_1E7B7A8CA, Traes_2BL_1EBB348CB, Traes_2BL_1EC425C26, Traes_2BL_1EE2E375F, Traes_2BL_1F6F67F99, Traes_2BL_1FAB75B0B, Traes_2BL_1FE4436E9, Traes_2BL_206EB7FE8, Traes_2BL_207132C6C, Traes_2BL_207C535E4, Traes_2BL_20929BE3E, Traes_2BL_2141AFC9E, Traes_2BL_21923AE11, Traes_2BL_21DCC181E, Traes_2BL_22E278C83, Traes_2BL_22F3374AA, Traes_2BL_232B84604, Traes_2BL_23678833C, Traes_2BL_23A3ADF1F, Traes_2BL_23A873816, Traes_2BL_23C161857, Traes_2BL_24E6E8DF9, Traes_2BL_2514BDFAD, Traes_2BL_255DCDBDE,
Traes_2BL_25A916388, Traes_2BL_25BC0239B, Traes_2BL_2618ECC40, Traes_2BL_264CE0C2E, Traes_2BL_26727A61C, Traes_2BL_26CA9BD3B, Traes_2BL_26E4C7DD0, Traes_2BL_26EEE5400, Traes_2BL_271AB5F84, Traes_2BL_2768AE3B1, Traes_2BL_27FB0A099, Traes_2BL_28FA81451, Traes_2BL_295397D93, Traes_2BL_295C2E682, Traes_2BL_29976CB3E, Traes_2BL_29B0866AD, Traes_2BL_2A038CE73, Traes_2BL_2A661DF3C, Traes_2BL_2A98E7B29, Traes_2BL_2AA3BBC9E, Traes_2BL_2B1A91F09, Traes_2BL_2BE05F104, Traes_2BL_2C02834FB, Traes_2BL_2C16150A2, Traes_2BL_2C1B04730,
Traes_2BL_2E68F4BEC, Traes_2BL_2E74E325A, Traes_2BL_2EEE6AEC4, Traes_2BL_2F1F4D5B8, Traes_2BL_2F6169B78, Traes_2BL_2FA9E1893, Traes_2BL_309B78688, Traes_2BL_30B6AD02A, Traes_2BL_311F780CC, Traes_2BL_313E25E8A, Traes_2BL_31639392B, Traes_2BL_3198833F4, Traes_2BL_31BA4BD04, Traes_2BL_320D54634, Traes_2BL_3221ACD9F, Traes_2BL_32439B4F3, Traes_2BL_3260D2BE8, Traes_2BL_330B3E26C, Traes_2BL_33F40653B, Traes_2BL_34860DF67, Traes_2BL_34C8D58E2, Traes_2BL_350C6D543, Traes_2BL_3557BA79F, Traes_2BL_356EFF2B9, Traes_2BL_357EBFAF9,
Traes_2BL_36475AF6B, Traes_2BL_36A3AB3A2, Traes_2BL_36CE51AA2, Traes_2BL_3795D5101, Traes_2BL_38F4078EC, Traes_2BL_39BD1D1B6, Traes_2BL_3AFF42078, Traes_2BL_3BC8EA38A, Traes_2BL_3C2184ED4, Traes_2BL_3C513E536, Traes_2BL_3C908C258, Traes_2BL_3CC2778DE, Traes_2BL_3DDB1826B, Traes_2BL_3E12FF58C, Traes_2BL_3EA4A823D, Traes_2BL_3EB1B6A74, Traes_2BL_3F37B020B, Traes_2BL_3F39175C4, Traes_2BL_3F5D23C05, Traes_2BL_40442CE82, Traes_2BL_408E05890, Traes_2BL_40EA5AA7A, Traes_2BL_4114C3AAF, Traes_2BL_4129560DC, Traes_2BL_414099283,
Traes_2BL_416726B4E, Traes_2BL_4178EF4EF, Traes_2BL_41EDFCA77, Traes_2BL_41F803764, Traes_2BL_4288159C3, Traes_2BL_428BF7743, Traes_2BL_428F2BF75, Traes_2BL_428FAB7F7, Traes_2BL_429364671, Traes_2BL_4351328BC, Traes_2BL_445635C65, Traes_2BL_445F5B3B7, Traes_2BL_44AF6C8FD, Traes_2BL_4517FA500, Traes_2BL_453BA2709, Traes_2BL_45A5F09F3, Traes_2BL_45CCC1F8B, Traes_2BL_4611C1667, Traes_2BL_465007C3F, Traes_2BL_4656E3952, Traes_2BL_465878523, Traes_2BL_471CCD432, Traes_2BL_47E25AA22, Traes_2BL_4884CEEC8, Traes_2BL_49133055A,
Traes_2BL_496196DD7, Traes_2BL_4983D449D, Traes_2BL_49DCE5614, Traes_2BL_4AE4C5C61, Traes_2BL_4BCDE1D48, Traes_2BL_4BFCCF562, Traes_2BL_4C9714DB7, Traes_2BL_4D0FD7751, Traes_2BL_4DD0E6E3D, Traes_2BL_4DDAB77A8, Traes_2BL_4DE8A07B7, Traes_2BL_4F1379605, Traes_2BL_4FF9C2481, Traes_2BL_501F70F01, Traes_2BL_50E968BFA, Traes_2BL_512057102, Traes_2BL_518FA04C0, Traes_2BL_51F23B677, Traes_2BL_522C7CFD2, Traes_2BL_5252814AB, Traes_2BL_525426474, Traes_2BL_52A703ADE, Traes_2BL_532094CCC, Traes_2BL_55007EC0A, Traes_2BL_5534E63AB,
Traes_2BL_5603FA9DB, Traes_2BL_563FEFA6B, Traes_2BL_56444264E, Traes_2BL_56779CC56, Traes_2BL_56E9F2403, Traes_2BL_574A68D2E, Traes_2BL_577534D2D, Traes_2BL_57A639697, Traes_2BL_57B48922B, Traes_2BL_580DCA647, Traes_2BL_580DCA6471, Traes_2BL_58B72BAF4, Traes_2BL_5943C59CB, Traes_2BL_598D648D8, Traes_2BL_5A8247D52, Traes_2BL_5A94F1657, Traes_2BL_5AE0316A8, Traes_2BL_5B0460EA4, Traes_2BL_5BBA6FCEF, Traes_2BL_5BBC2B35B, Traes_2BL_5BF020238, Traes_2BL_5C0F0CB0C, Traes_2BL_5CA3D3163, Traes_2BL_5CDB98C6D, Traes_2BL_5CF7B7FB3,
Traes_2BL_5D5DCD68E, Traes_2BL_5E868851D, Traes_2BL_5E8988E69, Traes_2BL_5EB8EE6F2, Traes_2BL_5EC87471C, Traes_2BL_5F56B7DAC, Traes_2BL_5FCD3EBE7, Traes_2BL_603A4BC00, Traes_2BL_60E6E20B0, Traes_2BL_60EEC7AC7, Traes_2BL_623825FC7, Traes_2BL_62B18949F, Traes_2BL_62EEAC62E, Traes_2BL_631F0C8BA, Traes_2BL_638E108B8, Traes_2BL_6526B0743, Traes_2BL_6552196A1, Traes_2BL_657939035, Traes_2BL_683519726, Traes_2BL_68622D93C, Traes_2BL_6867D328E, Traes_2BL_68B449D21, Traes_2BL_68FA6A088, Traes_2BL_691925EC1, Traes_2BL_69847FCA6,
Traes_2BL_69E6AB6D1, Traes_2BL_6A1CBAB60, Traes_2BL_6A6D40B90, Traes_2BL_6A9EBA685, Traes_2BL_6B0A17F66, Traes_2BL_6B41CD67F, Traes_2BL_6C85EA1BA, Traes_2BL_6C8D4FFBA, Traes_2BL_6C8FFBC67, Traes_2BL_6C9860B0D, Traes_2BL_6CBFB240B, Traes_2BL_6D7E8D09A, Traes_2BL_6DCB8BD21, Traes_2BL_6DD1AC104, Traes_2BL_6E0B90C7E, Traes_2BL_6E37FC9F0, Traes_2BL_6F116D0CA, Traes_2BL_6F3D21EA7, Traes_2BL_6FDBA749E, Traes_2BL_7041808D3, Traes_2BL_70B441677, Traes_2BL_70D90E0A31, Traes_2BL_7100AB5AD, Traes_2BL_71F3D7E0E, Traes_2BL_72B6D504E,
Traes_2BL_72CBF3E31, Traes_2BL_73460D0ED, Traes_2BL_739936686, Traes_2BL_73B07FA3B, Traes_2BL_7514768BD, Traes_2BL_752DE4924, Traes_2BL_75FBE2E45, Traes_2BL_76BE4AAF8, Traes_2BL_76EE4692D, Traes_2BL_76FAB7AED, Traes_2BL_7713B3533, Traes_2BL_775957C7A, Traes_2BL_78014DF6E, Traes_2BL_783108144, Traes_2BL_788421D47, Traes_2BL_78A2BAD13, Traes_2BL_78B69AD87, Traes_2BL_7903FE517, Traes_2BL_79412D925, Traes_2BL_7A01C0963, Traes_2BL_7A2863166, Traes_2BL_7AA23D265, Traes_2BL_7B501C41D1, Traes_2BL_7B50D9C87, Traes_2BL_7BC3942D6,
Traes_2BL_7C0C6FA94, Traes_2BL_7C977F6A4, Traes_2BL_7CCA9A0E1, Traes_2BL_7CCA9A0E11, Traes_2BL_7CE11ABB5, Traes_2BL_7CFF9C97A, Traes_2BL_7D03FCD5D, Traes_2BL_7D3AAB04F, Traes_2BL_7D792BF62, Traes_2BL_7D8F45AF6, Traes_2BL_7D8F45AF61, Traes_2BL_7DD475D5B1, Traes_2BL_7EEA1B4FF, Traes_2BL_7EEB04C4B, Traes_2BL_7F24F8026, Traes_2BL_7F44259A3, Traes_2BL_7FED20CE5, Traes_2BL_8037A2504, Traes_2BL_806DB4E70, Traes_2BL_809338986, Traes_2BL_80A16ECFD, Traes_2BL_80C5AC1E6, Traes_2BL_8101DFF11, Traes_2BL_817E86589, Traes_2BL_81FAC06A5,
Traes_2BL_82AA2A424, Traes_2BL_8339D35AC, Traes_2BL_83CF18165, Traes_2BL_83EDE2CBB, Traes_2BL_8528DAC4D, Traes_2BL_855A1170C, Traes_2BL_868458B83, Traes_2BL_868F41D41, Traes_2BL_86A297DE8, Traes_2BL_87D896D13, Traes_2BL_8841970C1, Traes_2BL_8899E3D8C, Traes_2BL_890CC3CD11, Traes_2BL_8B3C0DAD9, Traes_2BL_8B7902448, Traes_2BL_8C154FA5F, Traes_2BL_8C6E27685, Traes_2BL_8C7287250, Traes_2BL_8CC2AF817, Traes_2BL_8E3548827, Traes_2BL_8E652062B, Traes_2BL_8E669EFE8, Traes_2BL_8F0394CFD, Traes_2BL_8F164996C, Traes_2BL_8F37B9962,
Traes_2BL_8F3F35C0D, Traes_2BL_8F3FAEECB, Traes_2BL_9013488F3, Traes_2BL_91FFC853B1, Traes_2BL_92225594B, Traes_2BL_928B24961, Traes_2BL_92D419C9F, Traes_2BL_931FB03D1, Traes_2BL_939853C70, Traes_2BL_944F8F6E2, Traes_2BL_94804DAEE, Traes_2BL_94872CC98, Traes_2BL_94A7E8DF41, Traes_2BL_94B94A42C, Traes_2BL_94E2CEC46, Traes_2BL_95044D775, Traes_2BL_956BC67FD1, Traes_2BL_95C9BB90D, Traes_2BL_95D9A2D20, Traes_2BL_9663FAF50, Traes_2BL_96F751C9E, Traes_2BL_971EF25B5, Traes_2BL_9770A37F0, Traes_2BL_97D8B0F60, Traes_2BL_97E3F86EC,
Traes_2BL_9845177C0, Traes_2BL_984787AC0, Traes_2BL_984CEEDA4, Traes_2BL_989D24A40, Traes_2BL_98FD69864, Traes_2BL_99D8E10C4, Traes_2BL_9A2BFD5E3, Traes_2BL_9A4B3C539, Traes_2BL_9AD1852E1, Traes_2BL_9B5B143CC, Traes_2BL_9B714C723, Traes_2BL_9C51867A2, Traes_2BL_9C5EE9AE7, Traes_2BL_9CD68F902, Traes_2BL_9DF207AF9, Traes_2BL_9E09E136C, Traes_2BL_9ECDFFDBA, Traes_2BL_9EE3A68FD, Traes_2BL_9EEDF390E, Traes_2BL_9F4897513, Traes_2BL_A0BD5C860, Traes_2BL_A10C65FC7, Traes_2BL_A15EAEBA6, Traes_2BL_A1A475B0F, Traes_2BL_A29A926F3,
Traes_2BL_A3228F565, Traes_2BL_A38108EC0, Traes_2BL_A3C0A1051, Traes_2BL_A402261EC1, Traes_2BL_A50C37710, Traes_2BL_A544F7DD9, Traes_2BL_A5B0D3E57, Traes_2BL_A5BFA97B9, Traes_2BL_A60E22001, Traes_2BL_A69F6C5DF, Traes_2BL_A6BE13EEF, Traes_2BL_A723D3322, Traes_2BL_A73CD7246, Traes_2BL_A88B1101E, Traes_2BL_A8ADC3CFB, Traes_2BL_A8FA2D24C, Traes_2BL_A928A2B7F, Traes_2BL_A94143EB8, Traes_2BL_A94143EB81, Traes_2BL_A9EF792B8, Traes_2BL_AA16074D71, Traes_2BL_AA93EA511, Traes_2BL_AAAF038F3, Traes_2BL_AB5025D19, Traes_2BL_ABBC40952,
Traes_2BL_ABF17CFE0, Traes_2BL_AC15FCA03, Traes_2BL_AC715C380, Traes_2BL_AC94170AA, Traes_2BL_ACF0323B6, Traes_2BL_AD14FCE24, Traes_2BL_ADA6BB6B2, Traes_2BL_ADA6E311B, Traes_2BL_ADC8B1888, Traes_2BL_ADCABCA16, Traes_2BL_AE31EE817, Traes_2BL_AE397F2E6, Traes_2BL_AF8074DE3, Traes_2BL_AFEA4A7DD, Traes_2BL_B041D90BB, Traes_2BL_B04506AD11, Traes_2BL_B06E350C2, Traes_2BL_B0D669AD9, Traes_2BL_B1B2125A0, Traes_2BL_B1CEEAA30, Traes_2BL_B1E514D52, Traes_2BL_B251404EE, Traes_2BL_B27446C50, Traes_2BL_B2811EA531, Traes_2BL_B2812711A,
Traes_2BL_B2D711406, Traes_2BL_B347A3B82, Traes_2BL_B34AD74C3, Traes_2BL_B44C2F00B, Traes_2BL_B51F2BBE0, Traes_2BL_B6C152F8D, Traes_2BL_B76CD5C7C, Traes_2BL_B7A72BC89, Traes_2BL_B7ADE2DAF, Traes_2BL_B7DDDCABF, Traes_2BL_B805C339B, Traes_2BL_B8C9EB3EA, Traes_2BL_B8CB8AE82, Traes_2BL_B8DF5016B, Traes_2BL_B8F5E0359, Traes_2BL_B9145D951, Traes_2BL_B9B93D597, Traes_2BL_BA71DD685, Traes_2BL_BAB26D065, Traes_2BL_BB048A4CD, Traes_2BL_BB28B12CA, Traes_2BL_BB39ED933, Traes_2BL_BC03C2994, Traes_2BL_BC0592B9E, Traes_2BL_BC1EDA50A,
Traes_2BL_BC780AA36, Traes_2BL_BCB1B6222, Traes_2BL_BCC9F556B, Traes_2BL_BE05F3E19, Traes_2BL_BE106E0D7, Traes_2BL_BE75F56F9, Traes_2BL_BF58D5373, Traes_2BL_BFA75D761, Traes_2BL_BFDD17553, Traes_2BL_C0EE780E01, Traes_2BL_C0F91895A, Traes_2BL_C161B1324, Traes_2BL_C1E0FD3CD, Traes_2BL_C24B5833B, Traes_2BL_C2ED2431C, Traes_2BL_C303520C3, Traes_2BL_C32299FFD, Traes_2BL_C32D30AF6, Traes_2BL_C426F3822, Traes_2BL_C4457E395, Traes_2BL_C50B5C5A7, Traes_2BL_C56E426AC, Traes_2BL_C5A1C8C48, Traes_2BL_C5C52CE53, Traes_2BL_C6263F179,
Traes_2BL_C62875A68, Traes_2BL_C6856CDF0, Traes_2BL_C6981594D, Traes_2BL_C6A0AF0E7, Traes_2BL_C75302233, Traes_2BL_C79272274, Traes_2BL_C792722741, Traes_2BL_C7F69725E, Traes_2BL_C834427B5, Traes_2BL_C88DA4122, Traes_2BL_C91DA00E7, Traes_2BL_C94C7EAAF, Traes_2BL_C9BB93552, Traes_2BL_C9F83BF85, Traes_2BL_CA678871E, Traes_2BL_CA6D7F377, Traes_2BL_CA7D42FB7, Traes_2BL_CA7E1239C, Traes_2BL_CA9AD042B, Traes_2BL_CABC9CB52, Traes_2BL_CB6529BA9, Traes_2BL_CBAE87E41, Traes_2BL_CE5B350E2, Traes_2BL_CE6A07E1D, Traes_2BL_CEC7F2D7B,
Traes_2BL_CEDF4CB841, Traes_2BL_CEF8A814F, Traes_2BL_CF47A74CC, Traes_2BL_D0EB33D21, Traes_2BL_D10142FD1, Traes_2BL_D195BD715, Traes_2BL_D196B70D8, Traes_2BL_D1C92ABC6, Traes_2BL_D1E36C948, Traes_2BL_D21167F08, Traes_2BL_D2371CD401, Traes_2BL_D26B1E5DD, Traes_2BL_D2D7B5992, Traes_2BL_D2FAF25E4, Traes_2BL_D372942D1, Traes_2BL_D443633B3, Traes_2BL_D4D710281, Traes_2BL_D5156A4A5, Traes_2BL_D52AD25E5, Traes_2BL_D5501D929, Traes_2BL_D586E33CB, Traes_2BL_D5FCF8120, Traes_2BL_D6999CBD9, Traes_2BL_D6CBCE888, Traes_2BL_D786B2125,
Traes_2BL_D7C4154FA, Traes_2BL_D7F68B61E, Traes_2BL_D80441793, Traes_2BL_D922A21EF1, Traes_2BL_D9809B817, Traes_2BL_D9D644AE3, Traes_2BL_D9EA35CA4, Traes_2BL_DA060E328, Traes_2BL_DAA9A4B06, Traes_2BL_DB7F83A6A, Traes_2BL_DBD9AC42D, Traes_2BL_DBDB922CC1, Traes_2BL_DC592ECEE, Traes_2BL_DCE46A22E, Traes_2BL_DCEF0E679, Traes_2BL_DD89DB1A4, Traes_2BL_DD9CF6B84, Traes_2BL_DDCBD9F84, Traes_2BL_DDE4916E6, Traes_2BL_DE27FF7DC, Traes_2BL_DE41B8E14, Traes_2BL_DE440A9EC, Traes_2BL_DEDF6F43D, Traes_2BL_DF106AE45, Traes_2BL_DFC33FBF4,
Traes_2BL_DFC4D31AC1, Traes_2BL_E017D35AF, Traes_2BL_E0F94E064, Traes_2BL_E19101E1B, Traes_2BL_E322FD546, Traes_2BL_E3778C0BF, Traes_2BL_E491421E5, Traes_2BL_E4D78CECE, Traes_2BL_E57C6876A, Traes_2BL_E582C4080, Traes_2BL_E592F41F5, Traes_2BL_E5C661756, Traes_2BL_E5CF124F6, Traes_2BL_E74D4BAFC, Traes_2BL_E774DC2A4, Traes_2BL_E794977A3, Traes_2BL_E8D5E0972, Traes_2BL_E96264564, Traes_2BL_E96E50135, Traes_2BL_E96E501351, Traes_2BL_EA1079E40, Traes_2BL_EA3243A72, Traes_2BL_EAFC5CF3D, Traes_2BL_EB2475141, Traes_2BL_EB51A1B4A,
Traes_2BL_EBA73F94F, Traes_2BL_EC04360CB, Traes_2BL_EC2509F1A, Traes_2BL_EC380C112, Traes_2BL_ECAD1215B, Traes_2BL_ECE3DE61B, Traes_2BL_ECEC38238, Traes_2BL_EDACDB387, Traes_2BL_EDCA7BB08, Traes_2BL_EE0DA737E, Traes_2BL_EEC1FBBAF, Traes_2BL_EEDFA00B6, Traes_2BL_EF510548D, Traes_2BL_EF93F05E7, Traes_2BL_EFCBE44E8, Traes_2BL_F043C0EE4, Traes_2BL_F0DE32695, Traes_2BL_F0E55F48E, Traes_2BL_F14413C65, Traes_2BL_F218041E9, Traes_2BL_F22336B90, Traes_2BL_F3BDF34C5, Traes_2BL_F44373B20, Traes_2BL_F49E62B6E, Traes_2BL_F5AE2E5B5,
Traes_2BL_F75DA7E59, Traes_2BL_F867CF2D2, Traes_2BL_F94930AFD, Traes_2BL_F979FB7F1, Traes_2BL_F9C1FE92C, Traes_2BL_F9EE07203, Traes_2BL_FA664B7C6, Traes_2BL_FB0E92C6D, Traes_2BL_FBE44B7D9, Traes_2BL_FC2924B96, Traes_2BL_FC8887901, Traes_2BL_FD6E26509, Traes_2BL_FD8F6184B, Traes_2BL_FDFB73D87, Traes_2BL_FE131C50C, Traes_2BL_FE4AE6134, Traes_2BL_FE99DAD2C, Traes_2BL_FEE456938, Traes_2BL_FEE68EF64, Traes_2BL_FF95C145D, Traes_2BL_FFF96039E, Traes_2BS_0083D53CA, Traes_2BS_009718F07, Traes_2BS_00DF01F06, Traes_2BS_0132CA56B,
Traes_2BS_014908F53, Traes_2BS_017878BB8, Traes_2BS_019FCAD9B, Traes_2BS_019FCAD9B1, Traes_2BS_01B85B617, Traes_2BS_023A3B1E5, Traes_2BS_02A1D8B64, Traes_2BS_03D9A89F8, Traes_2BS_044119F81, Traes_2BS_047CB59B6, Traes_2BS_04BA95639, Traes_2BS_05A9B0240, Traes_2BS_05C0FEB08, Traes_2BS_05D4EF663, Traes_2BS_069C173B6, Traes_2BS_06CB46BEF, Traes_2BS_075F12813, Traes_2BS_089E221C1, Traes_2BS_0A58CA8ED, Traes_2BS_0AF3C934E, Traes_2BS_0AF61748C, Traes_2BS_0B66611A1, Traes_2BS_0BE76CC39, Traes_2BS_0D569FC2A, Traes_2BS_0D6AD06DA,
Traes_2BS_0DA920041, Traes_2BS_0E6383298, Traes_2BS_100D64F8D, Traes_2BS_10BA374E6, Traes_2BS_11D03D996, Traes_2BS_136E5BE41, Traes_2BS_13A816248, Traes_2BS_141C62737, Traes_2BS_14A78E8AD, Traes_2BS_14B59AD19, Traes_2BS_14CA35D5D, Traes_2BS_15246AEC8, Traes_2BS_15DB0F896, Traes_2BS_15EE4B1F9, Traes_2BS_169BEF991, Traes_2BS_16B967863, Traes_2BS_16EF7B45A, Traes_2BS_177D5FFCD, Traes_2BS_18158906C, Traes_2BS_185B3430E, Traes_2BS_1866F3D9E, Traes_2BS_1866F3D9E1, Traes_2BS_18DD07E6B, Traes_2BS_19D8CE70D, Traes_2BS_1AACEAB55,
Traes_2BS_1B0F27580, Traes_2BS_1B3E61DE0, Traes_2BS_1BA4D61A5, Traes_2BS_1BA4D61A51, Traes_2BS_1BEC3A8D2, Traes_2BS_1C1C3CF4B, Traes_2BS_1C78A6D4C, Traes_2BS_1D7467EEB, Traes_2BS_1D9B50C19, Traes_2BS_1E887CFE5, Traes_2BS_1E88E202F, Traes_2BS_2116577D3, Traes_2BS_2131262A0, Traes_2BS_22C910CDC, Traes_2BS_23097C174, Traes_2BS_2349FA0BB, Traes_2BS_2391BA701, Traes_2BS_23B5153F9, Traes_2BS_23E0AC565, Traes_2BS_2410051E8, Traes_2BS_24B1D487E, Traes_2BS_24B1D487E1, Traes_2BS_2530470BF, Traes_2BS_2619205C7, Traes_2BS_263869C54,
Traes_2BS_2639B4B18, Traes_2BS_26A877813, Traes_2BS_26A879F69, Traes_2BS_26D91D42D, Traes_2BS_271E1CF6E, Traes_2BS_273971066, Traes_2BS_27D0DFE12, Traes_2BS_28E457A06, Traes_2BS_28EB7EB86, Traes_2BS_294E6D9A4, Traes_2BS_2A2CD501C, Traes_2BS_2A5109E66, Traes_2BS_2A5109E661, Traes_2BS_2B879B58D, Traes_2BS_2B8C24DB7, Traes_2BS_2BAC209EB, Traes_2BS_2BADB9AFD, Traes_2BS_2C08B5129, Traes_2BS_2CA9DB5DE, Traes_2BS_2D5EF55C0, Traes_2BS_2DF6D06D5, Traes_2BS_2FD1D68FB, Traes_2BS_300A220C8, Traes_2BS_310B94123, Traes_2BS_31F130A79,
Traes_2BS_3362CD5F6, Traes_2BS_344B59B0F, Traes_2BS_34B294D06, Traes_2BS_3649EFEBE, Traes_2BS_3672CDBBC, Traes_2BS_36972873F, Traes_2BS_372400B94, Traes_2BS_3834D0527, Traes_2BS_3897EB2E4, Traes_2BS_39397CD03, Traes_2BS_3A775F5F1, Traes_2BS_3BFB1B956, Traes_2BS_3C691DEAB, Traes_2BS_3D1FE369D, Traes_2BS_3DFCD0ABC, Traes_2BS_3E1110827, Traes_2BS_3E1D2BCB2, Traes_2BS_3E45E5F03, Traes_2BS_3F3EB9B1F, Traes_2BS_40AE28747, Traes_2BS_41B8122FC, Traes_2BS_41BB88428, Traes_2BS_422B8F82D, Traes_2BS_424319328, Traes_2BS_4288624B8,
Traes_2BS_42897F765, Traes_2BS_434563027, Traes_2BS_4345630271, Traes_2BS_435719967, Traes_2BS_44D3D69D5, Traes_2BS_44F785754, Traes_2BS_456235DA9, Traes_2BS_46DBCA71E, Traes_2BS_4818EA1FF, Traes_2BS_482C239EC, Traes_2BS_4914C7128, Traes_2BS_4928CEDAB, Traes_2BS_4A791A7F6, Traes_2BS_4FF3C8289, Traes_2BS_4FF4CEA9F, Traes_2BS_508A23092, Traes_2BS_510BCDA5A, Traes_2BS_51A5E656A, Traes_2BS_51E9E0AD1, Traes_2BS_5271059D2, Traes_2BS_5294D912F, Traes_2BS_530AC6129, Traes_2BS_539B0CDFE, Traes_2BS_53A96EF41, Traes_2BS_53D9472F2,
Traes_2BS_540A7DC0D1, Traes_2BS_5497C0A63, Traes_2BS_55779CEDE, Traes_2BS_56D42760D, Traes_2BS_57E9A713F, Traes_2BS_582108B07, Traes_2BS_584CC2068, Traes_2BS_58AE8D2F9, Traes_2BS_59BEBAE71, Traes_2BS_59BEBAE711, Traes_2BS_59D534318, Traes_2BS_59F7C51E9, Traes_2BS_5A45D68C2, Traes_2BS_5A8E027D3, Traes_2BS_5B521FD58, Traes_2BS_5B8D5C3B3, Traes_2BS_5B8D5C3B31, Traes_2BS_5BBDB5FE6, Traes_2BS_5BE42A98E, Traes_2BS_5C4874CFE, Traes_2BS_5CDCD5152, Traes_2BS_5D4F1CEF7, Traes_2BS_5D8A12252, Traes_2BS_5D91AE77C, Traes_2BS_5DAE613CE,
Traes_2BS_5E363420C, Traes_2BS_5E7287209, Traes_2BS_5F67DCC84, Traes_2BS_61A4BB28A, Traes_2BS_61ABF440D, Traes_2BS_6212C61DC, Traes_2BS_629FADCEC1, Traes_2BS_62FA8BE26, Traes_2BS_6374BF6AC, Traes_2BS_639563809, Traes_2BS_642DC63EC, Traes_2BS_64BD37C41, Traes_2BS_64F2FD5E21, Traes_2BS_659F9ABB9, Traes_2BS_65C9C0F08, Traes_2BS_65FBE658B, Traes_2BS_664D1B3CC, Traes_2BS_667E8520D, Traes_2BS_669081DD3, Traes_2BS_66FD9E41C, Traes_2BS_673C41B38, Traes_2BS_6940F1F44, Traes_2BS_6A66DB243, Traes_2BS_6B6C8A542, Traes_2BS_6C1E65A63,
Traes_2BS_6C8F31D65, Traes_2BS_6CC786685, Traes_2BS_6D379DF0C, Traes_2BS_6DB91427E, Traes_2BS_6DBBD382F, Traes_2BS_6DEC6A223, Traes_2BS_708555CAC, Traes_2BS_7135D68C5, Traes_2BS_718E091E0, Traes_2BS_7190FAD1A, Traes_2BS_72421CA2B, Traes_2BS_72421CA2B1, Traes_2BS_72A5D886B, Traes_2BS_72B983B92, Traes_2BS_72ECD7A7E, Traes_2BS_72EE23FEE, Traes_2BS_73911552F, Traes_2BS_7460A0EA9, Traes_2BS_747885F4C, Traes_2BS_757213F07, Traes_2BS_7575CBD10, Traes_2BS_759FEB9DB, Traes_2BS_76FEB367C, Traes_2BS_780D3758D, Traes_2BS_7852B544B,
Traes_2BS_795AA5CD1, Traes_2BS_79D534D71, Traes_2BS_79E848115, Traes_2BS_7A134BBD0, Traes_2BS_7A9FD08C2, Traes_2BS_7AA0CDF52, Traes_2BS_7AB0ECE23, Traes_2BS_7ADFD4E86, Traes_2BS_7C54ABC3A, Traes_2BS_7C5E4A8F7, Traes_2BS_7CBF55D5C, Traes_2BS_7CEBE03A7, Traes_2BS_7D0EA7319, Traes_2BS_7D119AC0E, Traes_2BS_7E7E33943, Traes_2BS_7F29300C6, Traes_2BS_7F2C6E45A, Traes_2BS_7F89E8AC9, Traes_2BS_7FC94DB4A, Traes_2BS_80CE1BDCE, Traes_2BS_821123BD4, Traes_2BS_8281050F1, Traes_2BS_8281050F11, Traes_2BS_829607ADE, Traes_2BS_82FC84B75,
Traes_2BS_83A17D7ED, Traes_2BS_84238AD38, Traes_2BS_846061CD2, Traes_2BS_857F08A1F, Traes_2BS_860C0BE40, Traes_2BS_864AB1284, Traes_2BS_87944581C, Traes_2BS_879C9F664, Traes_2BS_879C9F6641, Traes_2BS_88286B258, Traes_2BS_88E9A3BB7, Traes_2BS_892C6E3FB, Traes_2BS_894109D01, Traes_2BS_89A99FE45, Traes_2BS_8A1FE01EE, Traes_2BS_8AD8CD022, Traes_2BS_8B3768783, Traes_2BS_8B4CB340F, Traes_2BS_8BCE275A8, Traes_2BS_8CC1ED8A2, Traes_2BS_8CE1C72E3, Traes_2BS_8D4C0F27A, Traes_2BS_8D7FA8BC2, Traes_2BS_8D83D7037, Traes_2BS_8E58AB42A,
Traes_2BS_8ECA7EEB5, Traes_2BS_8FA75AFCF, Traes_2BS_8FD119B13, Traes_2BS_906706455, Traes_2BS_90848E1C9, Traes_2BS_90848E1C91, Traes_2BS_90939D3D0, Traes_2BS_90E836D58, Traes_2BS_91D74939B, Traes_2BS_91FAA3304, Traes_2BS_926E8FE94, Traes_2BS_92FD1F4B2, Traes_2BS_93216D5CB, Traes_2BS_9337DCE0B, Traes_2BS_93A52D43B, Traes_2BS_93D8EDA83, Traes_2BS_93D8EDA831, Traes_2BS_94C42CB70, Traes_2BS_94D352775, Traes_2BS_94F8EF65A, Traes_2BS_9551C376E, Traes_2BS_959A4E58A, Traes_2BS_95DDA9F54, Traes_2BS_96AD09CDA, Traes_2BS_97187849B,
Traes_2BS_97CACE855, Traes_2BS_9809677EC, Traes_2BS_98B94C55D, Traes_2BS_999491428, Traes_2BS_99DE3BD8C, Traes_2BS_9A3A0C6E9, Traes_2BS_9A7AA30FC, Traes_2BS_9AA576EB4, Traes_2BS_9AC70EA61, Traes_2BS_9BF3F0F0D, Traes_2BS_9BF5FC105, Traes_2BS_9C5982D89, Traes_2BS_9CB52FFC4, Traes_2BS_9D58086CF, Traes_2BS_9DB68FC47, Traes_2BS_9DF80EC9F, Traes_2BS_A056B5F02, Traes_2BS_A17045AA9, Traes_2BS_A22F0E338, Traes_2BS_A22F0E3381, Traes_2BS_A26F736F7, Traes_2BS_A27D70D12, Traes_2BS_A32EBDF2F, Traes_2BS_A453E0886, Traes_2BS_A4698146C,
Traes_2BS_A4743A152, Traes_2BS_A586EFE6C, Traes_2BS_A6B909925, Traes_2BS_A6C9026D8, Traes_2BS_A73D170DA, Traes_2BS_A7C44D5DA, Traes_2BS_A7FB874BE, Traes_2BS_A8CB2CE75, Traes_2BS_A91EC6F56, Traes_2BS_A9BF5F962, Traes_2BS_AAFDC6C43, Traes_2BS_AD1611B40, Traes_2BS_ADCA6EDEF, Traes_2BS_ADDECA43A, Traes_2BS_AF114B18C, Traes_2BS_B04945FFC, Traes_2BS_B1DD4D5E2, Traes_2BS_B222598CE, Traes_2BS_B296754F9, Traes_2BS_B2FA6EBBC, Traes_2BS_B3411790F, Traes_2BS_B39518F8F, Traes_2BS_B4AB09A4E, Traes_2BS_B4CB084ED, Traes_2BS_B57DDC1DF,
Traes_2BS_B5D02612D, Traes_2BS_B5DBD3AEA, Traes_2BS_B6A0CB7F7, Traes_2BS_B713C8E76, Traes_2BS_B7BAC6B4F, Traes_2BS_B7BAC6B4F1, Traes_2BS_B81B9AF3B, Traes_2BS_B8359978A, Traes_2BS_B86FDFF53, Traes_2BS_B965837BA, Traes_2BS_B973866E7, Traes_2BS_BA3E89879, Traes_2BS_BBAA04274, Traes_2BS_BBAB11F02, Traes_2BS_BC9A785AC, Traes_2BS_BC9A785AC1, Traes_2BS_BD56E0E91, Traes_2BS_BD937497C, Traes_2BS_BDC308FA2, Traes_2BS_BE7D83F34, Traes_2BS_BF15E9332, Traes_2BS_C0AED9734, Traes_2BS_C25203771, Traes_2BS_C270C0C9F, Traes_2BS_C2CCB6F8E,
Traes_2BS_C31963DF1, Traes_2BS_C33C0586A, Traes_2BS_C396FB9F0, Traes_2BS_C3D8CE069, Traes_2BS_C41E04839, Traes_2BS_C5CDBD022, Traes_2BS_C694B868F, Traes_2BS_C6DD1091B, Traes_2BS_C6E319077, Traes_2BS_C791FB25A, Traes_2BS_C8843DDB4, Traes_2BS_C913BFE7B, Traes_2BS_C9A338257, Traes_2BS_CA02DC5B2, Traes_2BS_CA0F39B3D, Traes_2BS_CA4347B40, Traes_2BS_CA64D790B, Traes_2BS_CAA1398DB, Traes_2BS_CAC4AE324, Traes_2BS_CB17AF4A0, Traes_2BS_CB7949E42, Traes_2BS_CBB6C2F00, Traes_2BS_CC6686C54, Traes_2BS_CC6FD8499, Traes_2BS_CCF195D52,
Traes_2BS_CD1CFEF90, Traes_2BS_CD2BF6897, Traes_2BS_CD41D9B05, Traes_2BS_CD4852A93, Traes_2BS_CD6278953, Traes_2BS_CDE410A7D, Traes_2BS_CDF98F11F, Traes_2BS_CDF98F11F1, Traes_2BS_CE129FE6C, Traes_2BS_CEF743090, Traes_2BS_CF8B74553, Traes_2BS_CFEB4BD92, Traes_2BS_D00FD1740, Traes_2BS_D02FBEFB5, Traes_2BS_D099B83C0, Traes_2BS_D0B71C954, Traes_2BS_D11AF9C31, Traes_2BS_D1734EDF9, Traes_2BS_D1C8B1A67, Traes_2BS_D2A3A5041, Traes_2BS_D3467B14E, Traes_2BS_D37BB541B, Traes_2BS_D44E4B43A, Traes_2BS_D4C361AF4, Traes_2BS_D4CB3FB08,
Traes_2BS_D4EBD9C6E, Traes_2BS_D580B56A3, Traes_2BS_D583D1FD6, Traes_2BS_D5CBDB1E8, Traes_2BS_D7BFB050B, Traes_2BS_DB7A3CB5B, Traes_2BS_DD07C2EE6, Traes_2BS_DD0D9084C, Traes_2BS_DDF26C784, Traes_2BS_DF4ACC801, Traes_2BS_DF7826E9C, Traes_2BS_E05D74F60, Traes_2BS_E07A2637A, Traes_2BS_E0BE8F2D1, Traes_2BS_E29F278C4, Traes_2BS_E2D8C5700, Traes_2BS_E2EDA1CE91, Traes_2BS_E446D97FD, Traes_2BS_E63580979, Traes_2BS_E724F5F0C, Traes_2BS_E7D211A51, Traes_2BS_E89B83A0B, Traes_2BS_E932E6085, Traes_2BS_E953471B8, Traes_2BS_E9B5C5A8E
